Pathway: Fructose and mannose metabolism - Streptomyces subrutilus
KEGG pathway ssub00051
Organism: Streptomyces subrutilus (Prokaryotes > Bacteria > Actinomycetota > Streptomyces)
The steps and any description are KEGG's general ones. This genome's genes are matched to them by orthology.
Class: Metabolism > Carbohydrate metabolism

[GDP-Man biosynthesis, Fru-6P => GDP-Man (module M01000, complete in this genome)]
(1) D-Fructose 6-phosphate <=> D-Mannose 6-phosphate. D-Mannose 6-phosphate <=> D-Fructose 6-phosphate (R00772, EC 5.3.1.8). Catalysed by mannose-6-phosphate isomerase: manA (CP968_20355).
(2) D-Mannose 6-phosphate <=> D-Mannose 1-phosphate (R01818, EC 5.4.2.8). Catalysed by phosphomannomutase: CP968_13040, CP968_20340; mannose-1-phosphate guanylyltransferase / phosphomannomutase: CP968_27715.
(3) D-Mannose 1-phosphate => GDP-mannose. GTP + D-Mannose 1-phosphate <=> Diphosphate + GDP-mannose (R00885, EC 2.7.7.13). Catalysed by mannose-1-phosphate guanylyltransferase: CP968_20240; mannose-1-phosphate guanylyltransferase / phosphomannomutase: CP968_27715.

[GDP-L-Fuc biosynthesis, GDP-Man => GDP-L-Fuc (module M01016, complete in this genome)]
(1) GDP-mannose => GDP-4-dehydro-6-deoxy-D-mannose. GDP-mannose <=> GDP-4-dehydro-6-deoxy-D-mannose + H2O (R00888, EC 4.2.1.47). Catalysed by GDPmannose 4,6-dehydratase: gmd (CP968_10580).
(2) GDP-4-dehydro-6-deoxy-D-mannose => GDP-L-fucose. GDP-L-fucose + NADP+ <=> GDP-4-dehydro-6-deoxy-D-mannose + NADPH + H+ (R05692, EC 1.1.1.271). Catalysed by GDP-L-fucose synthase: CP968_10585.

[Further reactions]
  D-Fructose => D-Fructose 6-phosphate. ATP + D-Fructose <=> ADP + D-Fructose 6-phosphate (R00760, EC 2.7.1.4). Catalysed by fructokinase: CP968_25005, CP968_31540.
  D-Fructose 6-phosphate => D-Fructose 1,6-bisphosphate. ATP + D-Fructose 6-phosphate <=> ADP + D-Fructose 1,6-bisphosphate (R00756, EC 2.7.1.11). Catalysed by ATP-dependent phosphofructokinase / diphosphate-dependent phosphofructokinase: CP968_10655, CP968_24075, CP968_28375.
  D-Fructose 1,6-bisphosphate => D-Fructose 6-phosphate. D-Fructose 1,6-bisphosphate + H2O <=> D-Fructose 6-phosphate + Orthophosphate (R00762, EC 3.1.3.11). Catalysed by fructose-1,6-bisphosphatase II: glpX (CP968_12430).
  D-Fructose 6-phosphate <=> D-Fructose 1,6-bisphosphate. Diphosphate + D-Fructose 6-phosphate <=> Orthophosphate + D-Fructose 1,6-bisphosphate (R00764, EC 2.7.1.90). Catalysed by ATP-dependent phosphofructokinase / diphosphate-dependent phosphofructokinase: CP968_10655, CP968_24075, CP968_28375.
  D-Fructose 1,6-bisphosphate <=> D-Glyceraldehyde 3-phosphate. D-Fructose 1,6-bisphosphate <=> Glycerone phosphate + D-Glyceraldehyde 3-phosphate (R01068, EC 4.1.2.13). Catalysed by fructose-bisphosphate aldolase, class II: CP968_15835, CP968_28825, CP968_29730.
  D-Glyceraldehyde 3-phosphate <=> Glycerone phosphate (R01015, EC 5.3.1.1). Catalysed by triosephosphate isomerase (TIM): CP968_25065.
  D-Fructose 1-phosphate <=> Glycerone phosphate + D-Glyceraldehyde (R02568, EC 4.1.2.13). Catalysed by fructose-bisphosphate aldolase, class II: CP968_15835, CP968_28825, CP968_29730.
  D-Fructose 1-phosphate => D-Fructose 1,6-bisphosphate. ATP + D-Fructose 1-phosphate <=> ADP + D-Fructose 1,6-bisphosphate (R13203, EC 2.7.1.56). Catalysed by 1-phosphofructokinase: pfkB (CP968_19465).
  D-Fructose => D-Fructose 1-phosphate. Protein N(pi)-phospho-L-histidine + D-Fructose <=> Protein histidine + D-Fructose 1-phosphate (R03232, EC 2.7.1.202). Catalysed by fructose PTS system EIIBC or EIIC component: CP968_19470.
  D-Mannose => D-Mannose 6-phosphate. Protein N(pi)-phospho-L-histidine + D-Mannose <=> Protein histidine + D-Mannose 6-phosphate (R02630, EC 2.7.1.191). Catalysed by mannose PTS system EIIBCA component: CP968_20365.
  D-Allose 6-phosphate <=> D-Allulose 6-phosphate (R09030, EC 5.3.1.6). Catalysed by ribose 5-phosphate isomerase B: CP968_21925.
  D-Mannitol 1-phosphate <=> Mannitol. D-Mannitol 1-phosphate + H2O <=> Mannitol + Orthophosphate (R02167, EC 3.1.3.22). Catalysed by mannitol-1-/sugar-/sorbitol-6-phosphatase: CP968_23080, CP968_26745.

[Modules complete in this genome]
  GDP-L-Fuc biosynthesis, GDP-Man => GDP-L-Fuc (M01016)
  GDP-Man biosynthesis, Fru-6P => GDP-Man (M01000)
